DUMP biosynthesis in Moschus moschiferus

Class: Pyrimidine metabolism. Proteins placed by automatic annotation (unreviewed entries).

Sub-pathway: dUMP from dCTP (dUTP route)
Step 2 of 2: dUTP diphosphatase (EC 3.6.1.23). Genes: ENSMMSG00000010905.1 (A0A8C6DHU1), ENSMMSG00000011819.1 (A0A8C6DRD4), ENSMMSG00000015149.1 (A0A8C6DRJ3)
  dUTP + H2O = dUMP + diphosphate + H(+) [RHEA:10248]
